AGORA2 Lactobacillus apis LMG 26964: Fatty acid oxidation
Organism: Lactobacillus apis LMG 26964
6 reactions and 1 gene.
Reactions are grouped by the subsystem they have in other AGORA2 strains.

1. acetyl-CoA C-acyltransferase (butanoyl-CoA) (r) (ACACT2r), EC 2.3.1.16
   Acetyl-CoA + Butanoyl-CoA ⇌ 3-Oxohexanoyl-CoA + CoA  (cytoplasm)
   Genes: CRG87_RS00665 or CRG87_RS00665

2. acetyl-CoA C-acyltransferase (hexanoyl-CoA) (r) (ACACT3r), EC 2.3.1.16
   Acetyl-CoA + Hexanoyl-CoA (n-C6:0CoA) ⇌ 3-Oxooctanoyl-CoA + CoA  (cytoplasm)
   Genes: CRG87_RS00665

3. acetyl-CoA C-acyltransferase (octanoyl-CoA) (r) (ACACT4r), EC 2.3.1.16
   Acetyl-CoA + Octanoyl-CoA (n-C8:0CoA) ⇌ 3-Oxodecanoyl-CoA + CoA  (cytoplasm)
   Genes: CRG87_RS00665

4. acetyl-CoA C-acyltransferase (decanoyl-CoA) (r) (ACACT5r), EC 2.3.1.16
   Acetyl-CoA + Decanoyl-CoA (n-C10:0CoA) ⇌ 3-Oxododecanoyl-CoA + CoA  (cytoplasm)
   Genes: CRG87_RS00665

5. acetyl-CoA C-acyltransferase (dodecanoyl-CoA) (r) (ACACT6r), EC 2.3.1.16
   Acetyl-CoA + Dodecanoyl-CoA (n-C12:0CoA) ⇌ 3-Oxotetradecanoyl-CoA + CoA  (cytoplasm)
   Genes: CRG87_RS00665

6. acetyl-CoA C-acyltransferase (tetradecanoyl-CoA) (r) (ACACT7r), EC 2.3.1.16
   Acetyl-CoA + Tetradecanoyl-CoA (n-C14:0CoA) ⇌ 3-oxopalmitoyl-CoA(4-) + CoA  (cytoplasm)
   Genes: CRG87_RS00665